Organism: Thermosulfurimonas marina. Proteins placed by automatic annotation (unreviewed entries).

Sub-pathway: lipid IV(A) from (3R)-3-hydroxytetradecanoyl-[acyl-carrier-protein] and UDP-N-acetyl-alpha-D-glucosamine
Step 1 of 6: acyl-[acyl-carrier-protein]--UDP-N-acetylglucosamine O-acyltransferase (EC 2.3.1.129). Genes: lpxA (FVE67_07730, A0A6H1WU63)
  a (3R)-hydroxyacyl-[ACP] + UDP-N-acetyl-alpha-D-glucosamine = a UDP-3-O-[(3R)-3-hydroxyacyl]-N-acetyl-alpha-D-glucosamine + holo-[ACP] [RHEA:67812]
Step 2 of 6: UDP-3-O-acyl-N-acetylglucosamine deacetylase (EC 3.5.1.108). Genes: lpxC (FVE67_04400, A0A6H1WSC3)
  a UDP-3-O-[(3R)-3-hydroxyacyl]-N-acetyl-alpha-D-glucosamine + H2O = a UDP-3-O-[(3R)-3-hydroxyacyl]-alpha-D-glucosamine + acetate [RHEA:67816]
Step 6 of 6: tetraacyldisaccharide 4'-kinase (EC 2.7.1.130). Genes: lpxK (FVE67_07700, A0A6H1WTZ7)
  a lipid A disaccharide + ATP = a lipid IVA + ADP + H(+) [RHEA:67840]

Pathway: lipid IV(A) biosynthesis (glycolipid biosynthesis) in Thermosulfurimonas marina.
